MapMan bin: Cell cycle organisation > organelle division > plastid division > peptidoglycan system > UDP-N-acetylmuramic acid pentapeptide formation > enzyme MurD
Species: Acer truncatum
Database: MapMan bin assignment (PLAZA 5.0)
Identifier: 13.6.1.8.2.2
Parent bin: Cell cycle organisation > organelle division > plastid division > peptidoglycan system > UDP-N-acetylmuramic acid pentapeptide formation

Genes assigned to this bin (1):
- Atru.chr1.942
